# Hippo signaling pathway - fly - Adelges cooleyi (spruce gall adelgid)
KEGG pathway acoo04391
Organism: Adelges cooleyi (spruce gall adelgid) (Eukaryotes > Animals > Insects > other Insecta)
The steps and any description are KEGG's general ones. This genome's genes are matched to them by orthology.
Class: Environmental Information Processing > Signal transduction

## Interactions and regulation (reference wiring, genes placed by orthology)
  ds binds ft.
  ft indirectly inhibits dachs.
  dachs inhibits wts.
  wts inhibits yki by phosphorylation.
  ed binds ed.
  ed binds 126842971 [ACTB_G1]/126847500 [ACTB_G1].
  126842971 [ACTB_G1]/126847500 [ACTB_G1] indirectly inhibits wts.
  l(2)gl inhibits aPKC.
  aPKC indirectly activates Rassf.
  Rassf inhibits hpo.
  hpo activates wts and mats by phosphorylation.
  Gug binds ft.
  app indirectly activates dachs.
  bsk indirectly inhibits wts.
  Mer binds kibra.
  Mer activates sav.
  kibra activates sav.
  The complex of yki + scalloped induces expression of 126840943 [CCNE], kibra, crb, wg and 126838740 [KRN].
  crb binds crb.
  jub inhibits sav and wts.
  l(2)gl indirectly inhibits yki.

## Genes
  wg (126844636): wingless-type MMTV integration site family, member 1 [K03209]
  Pp2A-29B (126836189): serine/threonine-protein phosphatase 2A regulatory subunit A [K03456]
  126844897: partitioning defective protein 3 [K04237]
  tws (126842653): serine/threonine-protein phosphatase 2A regulatory subunit B [K04354]
  mts (126845768): serine/threonine-protein phosphatase 2A catalytic subunit alpha isoform [K04382; EC 3.1.3.16]
  hpo (126845644): serine/threonine kinase 3 [K04412]
  bsk (126837874): stress-activated protein kinase JNK isoform X1 [K04440; EC 2.7.11.24]
  126846762: protein mothers against dpp-like [K04676]
  Gug (126833907): arginine-glutamic acid dipeptide repeats protein [K05628]
  126842971: actin, muscle [K05692]
  126847500: actin-5C [K05692]
  aPKC (126836244): atypical protein kinase C isoform X1 [K06069; EC 2.7.11.13]
  sdt (126846201): MAGUK p55 subfamily member 5 [K06091]
  par-6 (126838717): partitioning defective protein 6 [K06093]
  l(2)gl (126840164): LOW QUALITY PROTEIN: lethal(2) giant larvae protein [K06094]
  126840943: G1/S-specific cyclin-E1 [K06626]
  14-3-3epsilon (126846490): 14-3-3 protein epsilon [K06630]
  mats (126838082): MOB kinase activator 1 [K06685]
  wts (126842894): serine/threonine-protein kinase Warts [K08791; EC 2.7.11.1]
  scalloped (126846061): transcriptional enhancer factor [K09448]
  Rassf (126838202): Ras association domain-containing protein 2/4 [K09851]
  scrib (126839296): protein scribble [K16175]
  14-3-3zeta (126836071): 14-3-3 protein zeta isoform X1 [K16197]
  126844790: 14-3-3 protein zeta-like [K16197]
  ds (126834829): protocadherin-16/23 [K16507]
  ft (126836154): protocadherin Fat 4 [K16669]
  hth (126837445): homeobox protein homothorax [K16672]
  app (126840897): palmitoyltransferase ZDHHC18 isoform X1 [K16675; EC 2.3.1.225]
  126835287: lipoma-prefererred partner [K16676]
  dachs (126834170): dachs [K16677]
  ed (126835710): echinoid [K16680]
  crb (126835289): protein crumbs [K16681]
  jub (126836351): LIM domain-containing protein [K16682]
  Mer (126845096): merlin [K16684]
  kibra (126846076): protein KIBRA [K16685]
  sav (126833691): scaffold protein salvador [K16686]
  yki (126835447): transcriptional coactivator YAP1 [K16687]
  126838740: keren [K16691]
  Dlg5 (126838644): discs large protein 5 [K24050]
